Pathway: Mismatch repair - Muntiacus reevesi (Reeves' muntjac)
KEGG pathway mree03430
Organism: Muntiacus reevesi (Reeves' muntjac) (Eukaryotes > Animals > Mammals > Artiodactyla)
Derived from the reference map by orthology, which does not show that the pathway is active here.
Class: Genetic Information Processing > Replication and repair

Genes:
- POLD1 (136161567): DNA polymerase delta subunit 1 [K02327; EC 2.7.7.7]
- POLD2 (136170445): DNA polymerase delta subunit 2 [K02328]
- 136152844: single-strand DNA-binding protein [K03111]
- SSBP1 (136170938): single-strand DNA-binding protein [K03111]
- POLD3 (136174927): DNA polymerase delta subunit 3 [K03504]
- POLD4 (136168865): DNA polymerase delta subunit 4 [K03505]
- PCNA (136159347): proliferating cell nuclear antigen [K04802]
- RPA1 (136149576): replication factor A1 [K07466]
- 136172087: replication factor A1 [K07466]
- MLH1 (136166562): DNA mismatch repair protein MLH1 [K08734]
- MSH2 (136164406): DNA mismatch repair protein MSH2 [K08735]
- MSH3 (136156361): DNA mismatch repair protein MSH3 [K08736]
- MSH6 (136164403): DNA mismatch repair protein MSH6 [K08737]
- MLH3 (136171809): DNA mismatch repair protein MLH3 [K08739]
- RPA2 (136163127): replication factor A2 [K10739]
- RPA3 (136170657): replication factor A3 [K10740]
- RPA4 (136153437): replication factor A4 [K10741]
- EXO1 (136168326): exonuclease 1 [K10746; EC 3.1.-.-]
- LIG1 (136161504): DNA ligase 1 [K10747; EC 6.5.1.1, 6.5.1.6, 6.5.1.7]
- RFC1 (136147799): replication factor C subunit 1 [K10754]
- RFC2 (136160749): replication factor C subunit 2/4 [K10755]
- RFC4 (136173742): replication factor C subunit 2/4 [K10755]
- RFC3 (136144411): replication factor C subunit 3/5 [K10756]
- RFC5 (136146134): replication factor C subunit 3/5 [K10756]
- PMS2 (136160306): DNA mismatch repair protein PMS2 [K10858]
